Ubiquinone biosynthesis in Halobacterium salinarum NRC-1 ATCC 700922

Genome GCF_000006805.1 (Euryarchaeota); 2 of 9 orthologous groups present.

- UbiA, 4-hydroxybenzoate polyprenyltransferase (COG0382; EC 2.5.1.39): VNG_RS02410 (WP_010902414.1, 280 aa), VNG_RS06525 (WP_010903229.1, 275 aa)
- AarF, Probable protein kinase of UbiI (COG0661): VNG_RS06860 (WP_012289376.1, 580 aa)
Not found in this genome: UbiC (COG3161), UbiD (COG0043), UbiX (COG0163), UbiH (COG0654), UbiG (COG2227), COQ7 (COG2941), COQ4 (COG5031)
